Organism: Chlorocebus sabaeus
Source: Rat Genome Database Pathway Ontology annotations
Evidence codes: ISO sequence orthology

Genes annotated directly (5):
- FTH1 (ferritin heavy chain 1): ISO PMID:25119494
- PCBP2 (poly(rC) binding protein 2): ISO PMID:25661197
- PCBP1 (poly(rC) binding protein 1): ISO PMID:25661197
- FTL (ferritin light chain): ISO PMID:25119494
- FTMT (ferritin mitochondrial): ISO PMID:25661197

Pathway: iron storage pathway
The main storage system for iron is represented by ferritin. The iron entering the cell is in its ferrous Fe(II) form. It is oxidized to the stored ferric Fe(III) by the oxidase activity of ferritin heavy chain. Neuromelanin pigment, abundant in the dopaminergic neurons of the substantia nigra, is known as a metal chelator and is the storage form of iron in these cells.
Identifier: PW:0000592
Parent terms: part of iron homeostasis pathway
